Fatty acid degradation - Dinoponera quadriceps
KEGG pathway dqu00071
Organism: Dinoponera quadriceps (Eukaryotes > Animals > Insects > Hymenoptera)
The steps and any description are KEGG's general ones. This genome's genes are matched to them by orthology.
Class: Metabolism > Lipid metabolism

## beta-Oxidation (module M00087, complete in this genome)
1) Palmitoyl-CoA => trans-Hexadec-2-enoyl-CoA. Palmitoyl-CoA + FAD <=> trans-Hexadec-2-enoyl-CoA + FADH2 (R01279, EC 1.3.3.6, 1.3.8.7, 1.3.8.9). Catalysed by acyl-CoA oxidase: ACOX1 (106743823), Acox3 (106748922); acyl-CoA dehydrogenase: Mcad (106746765); very long chain acyl-CoA dehydrogenase: Acadvl (106746266).
2) trans-Hexadec-2-enoyl-CoA <=> (S)-3-Hydroxyhexadecanoyl-CoA. (S)-3-Hydroxyhexadecanoyl-CoA <=> trans-Hexadec-2-enoyl-CoA + H2O (R04738, EC 4.2.1.17). Catalysed by enoyl-CoA hydratase: Echs1 (106750322); enoyl-CoA hydratase / long-chain 3-hydroxyacyl-CoA dehydrogenase: Mtpalpha (106748121).
3) (S)-3-Hydroxyhexadecanoyl-CoA <=> 3-Oxopalmitoyl-CoA. (S)-3-Hydroxyhexadecanoyl-CoA + NAD+ <=> 3-Oxopalmitoyl-CoA + NADH + H+ (R04737, EC 1.1.1.211). Catalysed by enoyl-CoA hydratase / long-chain 3-hydroxyacyl-CoA dehydrogenase: Mtpalpha.
4) 3-Oxopalmitoyl-CoA <=> Tetradecanoyl-CoA + Acetyl-CoA. Tetradecanoyl-CoA + Acetyl-CoA <=> CoA + 3-Oxopalmitoyl-CoA (R03991, EC 2.3.1.16). Catalysed by acetyl-CoA acyltransferase 2: yip2 (106743905); acetyl-CoA acyltransferase: Mtpbeta (106742808).
5) Tetradecanoyl-CoA => trans-Tetradec-2-enoyl-CoA. Tetradecanoyl-CoA + FAD <=> trans-Tetradec-2-enoyl-CoA + FADH2 (R03990, EC 1.3.3.6, 1.3.8.7, 1.3.8.9). Catalysed by acyl-CoA oxidase: ACOX1, Acox3; acyl-CoA dehydrogenase: Mcad; very long chain acyl-CoA dehydrogenase: Acadvl.
6) trans-Tetradec-2-enoyl-CoA <=> (S)-3-Hydroxytetradecanoyl-CoA. (S)-3-Hydroxytetradecanoyl-CoA <=> trans-Tetradec-2-enoyl-CoA + H2O (R04740, EC 4.2.1.17). Catalysed by enoyl-CoA hydratase: Echs1; enoyl-CoA hydratase / long-chain 3-hydroxyacyl-CoA dehydrogenase: Mtpalpha.
7) (S)-3-Hydroxytetradecanoyl-CoA <=> 3-Oxotetradecanoyl-CoA. (S)-3-Hydroxytetradecanoyl-CoA + NAD+ <=> 3-Oxotetradecanoyl-CoA + NADH (R04739, EC 1.1.1.211). Catalysed by enoyl-CoA hydratase / long-chain 3-hydroxyacyl-CoA dehydrogenase: Mtpalpha.
8) 3-Oxotetradecanoyl-CoA <=> Lauroyl-CoA + Acetyl-CoA. Lauroyl-CoA + Acetyl-CoA <=> CoA + 3-Oxotetradecanoyl-CoA (R03858, EC 2.3.1.16). Catalysed by acetyl-CoA acyltransferase 2: yip2; acetyl-CoA acyltransferase: Mtpbeta.
9) Lauroyl-CoA => 2-trans-Dodecenoyl-CoA. Lauroyl-CoA + FAD <=> 2-trans-Dodecenoyl-CoA + FADH2 (R03857, EC 1.3.3.6, 1.3.8.7). Catalysed by acyl-CoA oxidase: ACOX1, Acox3; acyl-CoA dehydrogenase: Mcad.
10) 2-trans-Dodecenoyl-CoA <=> (S)-3-Hydroxydodecanoyl-CoA. (S)-3-Hydroxydodecanoyl-CoA <=> 2-trans-Dodecenoyl-CoA + H2O (R04170, EC 4.2.1.17). Catalysed by enoyl-CoA hydratase: Echs1; enoyl-CoA hydratase / long-chain 3-hydroxyacyl-CoA dehydrogenase: Mtpalpha.
11) (S)-3-Hydroxydodecanoyl-CoA <=> 3-Oxododecanoyl-CoA. (S)-3-Hydroxydodecanoyl-CoA + NAD+ <=> 3-Oxododecanoyl-CoA + NADH + H+ (R04741, EC 1.1.1.211). Catalysed by enoyl-CoA hydratase / long-chain 3-hydroxyacyl-CoA dehydrogenase: Mtpalpha.
12) 3-Oxododecanoyl-CoA <=> Decanoyl-CoA + Acetyl-CoA. Decanoyl-CoA + Acetyl-CoA <=> CoA + 3-Oxododecanoyl-CoA (R04742, EC 2.3.1.16). Catalysed by acetyl-CoA acyltransferase 2: yip2; acetyl-CoA acyltransferase: Mtpbeta.
13) Decanoyl-CoA => trans-Dec-2-enoyl-CoA. Decanoyl-CoA + FAD <=> trans-Dec-2-enoyl-CoA + FADH2 (R04754, EC 1.3.3.6, 1.3.8.7). Catalysed by acyl-CoA oxidase: ACOX1, Acox3; acyl-CoA dehydrogenase: Mcad.
14) trans-Dec-2-enoyl-CoA <=> (S)-Hydroxydecanoyl-CoA. (S)-Hydroxydecanoyl-CoA <=> trans-Dec-2-enoyl-CoA + H2O (R04744, EC 4.2.1.17). Catalysed by enoyl-CoA hydratase: Echs1; enoyl-CoA hydratase / long-chain 3-hydroxyacyl-CoA dehydrogenase: Mtpalpha.
15) (S)-Hydroxydecanoyl-CoA <=> 3-Oxodecanoyl-CoA. (S)-Hydroxydecanoyl-CoA + NAD+ <=> 3-Oxodecanoyl-CoA + NADH + H+ (R04743, EC 1.1.1.211). Catalysed by enoyl-CoA hydratase / long-chain 3-hydroxyacyl-CoA dehydrogenase: Mtpalpha.
16) 3-Oxodecanoyl-CoA <=> Octanoyl-CoA + Acetyl-CoA. Octanoyl-CoA + Acetyl-CoA <=> CoA + 3-Oxodecanoyl-CoA (R03778, EC 2.3.1.16). Catalysed by acetyl-CoA acyltransferase 2: yip2; acetyl-CoA acyltransferase: Mtpbeta.
17) Octanoyl-CoA => trans-Oct-2-enoyl-CoA. Octanoyl-CoA + FAD <=> trans-Oct-2-enoyl-CoA + FADH2 (R03777, EC 1.3.3.6, 1.3.8.7). Catalysed by acyl-CoA oxidase: ACOX1, Acox3; acyl-CoA dehydrogenase: Mcad.
18) trans-Oct-2-enoyl-CoA <=> (S)-3-Hydroxyoctanoyl-CoA. (S)-3-Hydroxyoctanoyl-CoA <=> trans-Oct-2-enoyl-CoA + H2O (R04746, EC 4.2.1.17). Catalysed by enoyl-CoA hydratase: Echs1; enoyl-CoA hydratase / long-chain 3-hydroxyacyl-CoA dehydrogenase: Mtpalpha.
19) (S)-3-Hydroxyoctanoyl-CoA <=> 3-Oxooctanoyl-CoA. (S)-3-Hydroxyoctanoyl-CoA + NAD+ <=> 3-Oxooctanoyl-CoA + NADH + H+ (R04745, EC 1.1.1.211). Catalysed by enoyl-CoA hydratase / long-chain 3-hydroxyacyl-CoA dehydrogenase: Mtpalpha.
20) 3-Oxooctanoyl-CoA <=> Hexanoyl-CoA + Acetyl-CoA. Hexanoyl-CoA + Acetyl-CoA <=> CoA + 3-Oxooctanoyl-CoA (R04747, EC 2.3.1.16). Catalysed by acetyl-CoA acyltransferase 2: yip2; acetyl-CoA acyltransferase: Mtpbeta.
21) Hexanoyl-CoA => trans-Hex-2-enoyl-CoA. Hexanoyl-CoA + FAD <=> trans-Hex-2-enoyl-CoA + FADH2 (R04751, EC 1.3.3.6, 1.3.8.1, 1.3.8.5, 1.3.8.7). Catalysed by acyl-CoA oxidase: ACOX1, Acox3; butyryl-CoA dehydrogenase: Arc42 (106741964); acyl-CoA dehydrogenase: Mcad; short-chain 2-methylacyl-CoA dehydrogenase: 106751200, 106744734.
22) trans-Hex-2-enoyl-CoA <=> (S)-Hydroxyhexanoyl-CoA. (S)-Hydroxyhexanoyl-CoA <=> trans-Hex-2-enoyl-CoA + H2O (R04749, EC 4.2.1.17). Catalysed by enoyl-CoA hydratase: Echs1; enoyl-CoA hydratase / long-chain 3-hydroxyacyl-CoA dehydrogenase: Mtpalpha.
23) (S)-Hydroxyhexanoyl-CoA <=> 3-Oxohexanoyl-CoA. (S)-Hydroxyhexanoyl-CoA + NAD+ <=> 3-Oxohexanoyl-CoA + NADH + H+ (R04748, EC 1.1.1.211). Catalysed by enoyl-CoA hydratase / long-chain 3-hydroxyacyl-CoA dehydrogenase: Mtpalpha.
24) 3-Oxohexanoyl-CoA <=> Butanoyl-CoA + Acetyl-CoA. Acetyl-CoA + Butanoyl-CoA <=> CoA + 3-Oxohexanoyl-CoA (R01177, EC 2.3.1.16, 2.3.1.9). Catalysed by acetyl-CoA C-acetyltransferase: Acat1 (106751809), Acat2 (106745601); acetyl-CoA acyltransferase 2: yip2; acetyl-CoA acyltransferase: Mtpbeta.
25) Butanoyl-CoA => Crotonoyl-CoA. Butanoyl-CoA + FAD <=> FADH2 + Crotonoyl-CoA (R01175, EC 1.3.3.6, 1.3.8.1, 1.3.8.7). Catalysed by acyl-CoA oxidase: ACOX1, Acox3; butyryl-CoA dehydrogenase: Arc42; acyl-CoA dehydrogenase: Mcad; short-chain 2-methylacyl-CoA dehydrogenase: 106751200, 106744734.
26) Crotonoyl-CoA <=> (S)-3-Hydroxybutanoyl-CoA. (S)-3-Hydroxybutanoyl-CoA <=> Crotonoyl-CoA + H2O (R03026, EC 4.2.1.17). Catalysed by enoyl-CoA hydratase: Echs1; enoyl-CoA hydratase / long-chain 3-hydroxyacyl-CoA dehydrogenase: Mtpalpha.
27) (S)-3-Hydroxybutanoyl-CoA <=> Acetoacetyl-CoA. Reaction R01975. No gene is listed for this step.
28) Acetoacetyl-CoA <=> Acetyl-CoA. 2 Acetyl-CoA <=> CoA + Acetoacetyl-CoA (R00238, EC 2.3.1.16, 2.3.1.9). Catalysed by acetyl-CoA C-acetyltransferase: Acat1, Acat2; acetyl-CoA acyltransferase 2: yip2; acetyl-CoA acyltransferase: Mtpbeta.

## Further reactions
* Hexadecanoic acid <=> Palmitoyl-CoA. ATP + Hexadecanoic acid + CoA <=> AMP + Palmitoyl-CoA + Diphosphate (R01280, EC 6.2.1.3). Catalysed by long-chain-fatty-acid---CoA ligase: Acsl (106743432), 106744550; long-chain-fatty-acid---CoA ligase: bgm (106747681).
* L-Palmitoylcarnitine => Palmitoyl-CoA. Palmitoyl-CoA + L-Carnitine <=> CoA + L-Palmitoylcarnitine (R01923, EC 2.3.1.21). Catalysed by carnitine O-palmitoyltransferase 1, liver isoform: whd (106750933); carnitine O-palmitoyltransferase 2: CPT2 (106752100).
* Glutaryl-CoA => Crotonoyl-CoA. Glutaryl-CoA + FAD <=> FADH2 + Crotonoyl-CoA + CO2 (R02487, EC 1.3.8.6). Catalysed by glutaryl-CoA dehydrogenase: 106746614.
* cis,cis-3,6-Dodecadienoyl-CoA <=> trans,cis-Lauro-2,6-dienoyl-CoA (R04756, EC 5.3.3.8). Catalysed by Delta3-Delta2-enoyl-CoA isomerase: 106749037; Delta3-Delta2-enoyl-CoA isomerase: 106744934.
* Primary alcohol <=> Aldehyde. Primary alcohol + NAD+ <=> Aldehyde + NADH + H+ (R00623, EC 1.1.1.1). Catalysed by S-(hydroxymethyl)glutathione dehydrogenase / alcohol dehydrogenase: Fdh (106741466).
* Aldehyde <=> Fatty acid. Aldehyde + NAD+ + H2O <=> Fatty acid + NADH + H+ (R00631, EC 1.2.1.3). Catalysed by aldehyde dehydrogenase (NAD+): Aldh (106749146), 106750499, 106750500; aldehyde dehydrogenase family 7 member A1: Aldh7A1 (106746805).

## Modules complete in this genome
* beta-Oxidation, acyl-CoA synthesis (M00086)
* beta-Oxidation (M00087)
